4-amino-4-deoxy-beta-L-arabinose-lipid A biosynthesis in Providencia stuartii

Class: Lipopolysaccharide metabolism. Proteins placed by automatic annotation (unreviewed entries).

Other members. Genes: arnT (A3Q29_13705, A0A1S1HVA8)
